Pathways in cancer - Saimiri boliviensis boliviensis (Bolivian squirrel monkey) (part 2 of 2)
KEGG pathway sbq05200
Organism: Saimiri boliviensis boliviensis (Bolivian squirrel monkey) (Eukaryotes > Animals > Mammals > Primates)
Genes are placed on KEGG's reference pathway by orthology. The organism may not use every step.

Genes
* EPO (101049694): erythropoietin isoform X1 [K05437]
* 101032308: interferon alpha-8-like [K05414]
* 101032622: interferon alpha-2-like [K05414]
* IFNA13 (101032943): interferon alpha-1/13 [K05414]
* 104649849: interferon alpha-5-like [K05414]
* 101034105: interferon alpha-8-like [K05414]
* 101034416: interferon alpha-5-like [K05414]
* IFNA21 (101034728): interferon alpha-21 [K05414]
* IFNG (101033464): interferon gamma [K04687]
* IL2RA (101036589): interleukin-2 receptor subunit alpha isoform X1 [K05068]
* IL2RB (101030332): interleukin-2 receptor subunit beta [K05069]
* IL2RG (101047979): cytokine receptor common subunit gamma isoform X1 [K05070]
* IL3RA (101039092): interleukin-3 receptor subunit alpha [K04737]
* IL4R (101044733): interleukin-4 receptor subunit alpha [K05071]
* CSF2RB (101033804): cytokine receptor common subunit beta isoform X2 [K04738]
* IL5RA (101032072): interleukin-5 receptor subunit alpha isoform X2 [K05067]
* IL6R (101037958): interleukin-6 receptor subunit alpha [K05055]
* IL6ST (101029979): interleukin-6 receptor subunit beta [K05060]
* IL7R (101044161): interleukin-7 receptor subunit alpha [K05072]
* IL12RB1 (101032718): interleukin-12 receptor subunit beta-1 [K05063]
* IL12RB2 (101048468): interleukin-12 receptor subunit beta-2 isoform X1 [K05064]
* IL13RA1 (101045372): interleukin-13 receptor subunit alpha-1 [K05076]
* IL15RA (101036913): interleukin-15 receptor subunit alpha [K05074]
* IL23R (101049947): interleukin-23 receptor [K05065]
* EPOR (101035236): erythropoietin receptor isoform X1 [K05079]
* IFNAR1 (101035044): interferon alpha/beta receptor 1 [K05130]
* IFNGR1 (101054160): interferon gamma receptor 1 isoform X1 [K05132]
* IFNGR2 (101050965): interferon gamma receptor 2 [K05133]
* EML4 (101039462): echinoderm microtubule-associated protein-like 4 isoform X2 [K15420]
* ALK (101044905): ALK tyrosine kinase receptor [K05119; EC 2.7.10.1]
* RASGRP1 (101030982): RAS guanyl-releasing protein 1 [K04350]
* RASGRP2 (101053574): RAS guanyl-releasing protein 2 isoform X1 [K12361]
* RASGRP3 (101043633): ras guanyl-releasing protein 3 [K12362]
* RASGRP4 (101048039): RAS guanyl-releasing protein 4 isoform X1 [K12363]
* JAK1 (101031615): tyrosine-protein kinase JAK1 [K11217; EC 2.7.10.2]
* JAK3 (101034707): LOW QUALITY PROTEIN: tyrosine-protein kinase JAK3 [K11218; EC 2.7.10.2]
* STAT3 (101049662): signal transducer and activator of transcription 3 [K04692]
* STAT1 (101030811): signal transducer and activator of transcription 1-alpha/beta [K11220]
* STAT2 (101029836): signal transducer and activator of transcription 2 [K11221]
* STAT4 (101030273): signal transducer and activator of transcription 4 [K11222]
* STAT6 (101029869): signal transducer and activator of transcription 6 [K11225]
* VEGFA (101032691): vascular endothelial growth factor A isoform X1 [K05448]
* VEGFB (101028762): vascular endothelial growth factor B [K16858]
* PGF (101042551): placenta growth factor isoform X1 [K16859]
* FIGF (101044650): vascular endothelial growth factor D isoform X1 [K05449]
* VEGFC (101048128): vascular endothelial growth factor C [K05449]
* TGFA (101045311): protransforming growth factor alpha isoform X1 [K08774]
* EGF (101052478): pro-epidermal growth factor [K04357]
* EGFR (101047461): epidermal growth factor receptor [K04361; EC 2.7.10.1]
* ERBB2 (101043415): receptor tyrosine-protein kinase erbB-2 isoform X2 [K05083; EC 2.7.10.1]
* PDGFA (101034511): platelet-derived growth factor subunit A isoform X6 [K04359]
* PDGFB (101043776): platelet-derived growth factor subunit B isoform X1 [K17386]
* PDGFRA (101040156): platelet-derived growth factor receptor alpha isoform X1 [K04363; EC 2.7.10.1]
* PDGFRB (101040158): platelet-derived growth factor receptor beta [K05089; EC 2.7.10.1]
* IGF1 (101036963): insulin-like growth factor I isoform X3 [K05459]
* IGF2 (101036519): insulin-like growth factor II isoform X1 [K13769]
* IGF1R (101039763): insulin-like growth factor 1 receptor isoform X1 [K05087; EC 2.7.10.1]
* KITLG (101047247): kit ligand isoform X1 [K05461]
* KIT (101037282): mast/stem cell growth factor receptor Kit isoform X4 [K05091; EC 2.7.10.1]
* FLT3LG (101030168): fms-related tyrosine kinase 3 ligand isoform X1 [K05454]
* FLT3 (101027591): receptor-type tyrosine-protein kinase FLT3 [K05092; EC 2.7.10.1]
* HGF (101045517): hepatocyte growth factor isoform X1 [K05460]
* MET (101038696): hepatocyte growth factor receptor isoform X2 [K05099; EC 2.7.10.1]
* FGF1 (101040924): fibroblast growth factor 1 isoform X1 [K18496]
* FGF2 (101030554): fibroblast growth factor 2 [K18497]
* FGF8 (101048161): fibroblast growth factor 8 [K04358]
* FGF20 (101040388): fibroblast growth factor 20 [K04358]
* FGF17 (101040926): fibroblast growth factor 17 isoform X2 [K04358]
* FGF4 (101047221): fibroblast growth factor 4 [K04358]
* FGF18 (101046667): fibroblast growth factor 18 [K04358]
* FGF10 (101046606): fibroblast growth factor 10 [K04358]
* FGF3 (101042449): fibroblast growth factor 3 [K04358]
* FGF6 (101048187): fibroblast growth factor 6 [K04358]
* FGF9 (101052821): fibroblast growth factor 9 [K04358]
* FGF7 (101031255): fibroblast growth factor 7 [K04358]
* FGF16 (101050264): fibroblast growth factor 16 [K04358]
* FGF5 (101031426): fibroblast growth factor 5 isoform X1 [K04358]
* FGF19 (101047544): fibroblast growth factor 19 [K22603]
* FGF21 (101048392): fibroblast growth factor 21 [K22429]
* FGF23 (101048503): fibroblast growth factor 23 [K22428]
* FGFR1 (101033213): fibroblast growth factor receptor 1 isoform X1 [K04362; EC 2.7.10.1]
* FGFR2 (101033845): fibroblast growth factor receptor 2 isoform X11 [K05093; EC 2.7.10.1]
* FGFR3 (101051421): fibroblast growth factor receptor 3 isoform X1 [K05094; EC 2.7.10.1]
* FGFR4 (101027585): fibroblast growth factor receptor 4 isoform X1 [K05095; EC 2.7.10.1]
* GRB2 (101038666): growth factor receptor-bound protein 2 [K04364]
* SOS1 (101036943): son of sevenless homolog 1 [K03099]
* SOS2 (101046427): son of sevenless homolog 2 [K03099]
* HRAS (101047663): GTPase HRas isoform X2 [K02833]
* KRAS (101047035): GTPase KRas isoform X1 [K07827]
* NRAS (101036877): GTPase NRas [K07828]
* ARAF (101043605): serine/threonine-protein kinase A-Raf [K08845; EC 2.7.11.1]
* BRAF (101052142): serine/threonine-protein kinase B-raf isoform X2 [K04365; EC 2.7.11.1]
* RAF1 (101054052): RAF proto-oncogene serine/threonine-protein kinase isoform X2 [K04366; EC 2.7.11.1]
* MAP2K1 (101040361): dual specificity mitogen-activated protein kinase kinase 1 [K04368; EC 2.7.12.2]
* MAP2K2 (101036151): dual specificity mitogen-activated protein kinase kinase 2 [K04369; EC 2.7.12.2]
* MAPK3 (101038546): mitogen-activated protein kinase 3 [K04371; EC 2.7.11.24]
* MAPK1 (101043202): mitogen-activated protein kinase 1 [K04371; EC 2.7.11.24]
* JUN (101043809): transcription factor AP-1 [K04448]
* FOS (101046701): proto-oncogene c-Fos [K04379]
* ETS1 (101036161): protein C-ets-1 [K02678]
* MMP1 (101051246): interstitial collagenase [K01388; EC 3.4.24.7]
* MMP2 (101042210): 72 kDa type IV collagenase [K01398; EC 3.4.24.24]
* MMP9 (101036569): matrix metalloproteinase-9 [K01403; EC 3.4.24.35]
* CXCL8 (101049298): interleukin-8 [K10030]
* CDK4 (101040767): cyclin-dependent kinase 4 [K02089; EC 2.7.11.22]
* RPS6KA5 (101047847): ribosomal protein S6 kinase alpha-5 [K04445; EC 2.7.11.1]
* RET (101053966): proto-oncogene tyrosine-protein kinase receptor Ret [K05126; EC 2.7.10.1]
* CCDC6 (101037811): coiled-coil domain-containing protein 6 [K09288]
* NCOA4 (101046425): LOW QUALITY PROTEIN: nuclear receptor coactivator 4 [K09289]
* NTRK1 (101035626): high affinity nerve growth factor receptor isoform X2 [K03176; EC 2.7.10.1]
* 101052619: tropomyosin alpha-3 chain-like isoform X1 [K09290]
* TPM3 (101038731): tropomyosin alpha-3 chain isoform X1 [K09290]
* 101052248: tropomyosin alpha-3 chain-like isoform X1 [K09290]
* 101040194: tropomyosin alpha-3 chain-like isoform X1 [K09290]
* TPR (101053929): nucleoprotein TPR [K09291]
* TFG (101027540): protein TFG isoform X1 [K09292]
* RASSF1 (101037299): ras association domain-containing protein 1 isoform X1 [K09850]
* RASSF5 (101054503): ras association domain-containing protein 5 isoform X1 [K08015]
* STK4 (101046861): serine/threonine-protein kinase 4 [K04411]
* DAPK3 (101036686): death-associated protein kinase 3 [K08803; EC 2.7.11.1]
* DAPK1 (101029536): death-associated protein kinase 1 [K08803; EC 2.7.11.1]
* DAPK2 (101043395): death-associated protein kinase 2 isoform X1 [K08803; EC 2.7.11.1]
* PLCG1 (101046976): LOW QUALITY PROTEIN: 1-phosphatidylinositol 4,5-bisphosphate phosphodiesterase gamma-1 [K01116; EC 3.1.4.11]
* PLCG2 (101030999): 1-phosphatidylinositol 4,5-bisphosphate phosphodiesterase gamma-2 [K05859; EC 3.1.4.11]
* ELK1 (101045005): ETS domain-containing protein Elk-1 [K04375]
* CALML4 (101036413): LOW QUALITY PROTEIN: calmodulin-like protein 4 [K02183]
* 101031785: calmodulin-alpha-like [K02183]
* CALML6 (101041174): calmodulin-like protein 6 isoform X2 [K02183]
* CALM3 (101029957): calmodulin [K02183]
* CALM2 (101047982): calmodulin [K02183]
* CALML3 (101039332): calmodulin-like protein 3 [K02183]
* CALML5 (101039863): calmodulin-like protein 5 [K02183]
* CALM1 (101049022): LOW QUALITY PROTEIN: calmodulin [K02183]
* CAMK2G (101031635): calcium/calmodulin-dependent protein kinase type II subunit gamma [K04515; EC 2.7.11.17]
* CAMK2A (101041452): calcium/calmodulin-dependent protein kinase type II subunit alpha isoform X1 [K04515; EC 2.7.11.17]
* CAMK2B (101052251): calcium/calmodulin-dependent protein kinase type II subunit beta [K04515; EC 2.7.11.17]
* 101041781: LOW QUALITY PROTEIN: calcium/calmodulin-dependent protein kinase type II delta chain-like [K04515; EC 2.7.11.17]
* CAMK2D (101038342): calcium/calmodulin-dependent protein kinase type II subunit delta isoform X10 [K04515; EC 2.7.11.17]
* RALGDS (101029174): ral guanine nucleotide dissociation stimulator [K08732]
* RALA (101045370): ras-related protein Ral-A [K07834]
* RALB (101052488): ras-related protein Ral-B [K07835]
* RALBP1 (101047017): ralA-binding protein 1 [K08773]
* CDC42 (101050895): cell division control protein 42 homolog isoform X1 [K04393]
* RAC1 (101042808): ras-related C3 botulinum toxin substrate 1 [K04392]
* RAC2 (101029481): ras-related C3 botulinum toxin substrate 2 [K07860]
* RAC3 (101046124): ras-related C3 botulinum toxin substrate 3 [K07861]
* PLD2 (101035480): phospholipase D2 isoform X1 [K01115; EC 3.1.4.4]
* PLD1 (101028583): phospholipase D1 isoform X1 [K01115; EC 3.1.4.4]
* MAPK8 (101039160): mitogen-activated protein kinase 8 isoform X1 [K04440; EC 2.7.11.24]
* MAPK9 (101027742): mitogen-activated protein kinase 9 isoform X4 [K04440; EC 2.7.11.24]
* MAPK10 (101048066): mitogen-activated protein kinase 10 isoform X1 [K04440; EC 2.7.11.24]
* PAX8 (101036832): paired box protein Pax-8 isoform X1 [K09293]
* PPARG (101028278): peroxisome proliferator-activated receptor gamma [K08530]
* RXRA (101044148): retinoic acid receptor RXR-alpha [K08524]
* RXRB (101040304): retinoic acid receptor RXR-beta isoform X1 [K08525]
* RXRG (101040247): retinoic acid receptor RXR-gamma isoform X1 [K08526]
* RARB (101053144): retinoic acid receptor beta isoform X2 [K08528]
* 101034130: estrogen receptor [K08550]
* ESR2 (101046392): estrogen receptor beta [K08551]
* NCOA1 (101039086): nuclear receptor coactivator 1 isoform X1 [K09101; EC 2.3.1.48]
* NCOA3 (101032962): nuclear receptor coactivator 3 [K11256; EC 2.3.1.48]
* SP1 (101048381): transcription factor Sp1 [K04684]
* PPARD (101031846): peroxisome proliferator-activated receptor delta [K04504]
* JUP (101049756): junction plakoglobin [K10056]
* ZBTB16 (101046694): zinc finger and BTB domain-containing protein 16 [K10055]
* RARA (101036514): retinoic acid receptor alpha isoform X2 [K08527]
* CCNA2 (104652690): cyclin-A2 [K06627]
* CCNA1 (101040909): cyclin-A1 [K06627]
* PML (101042469): protein PML isoform X1 [K10054; EC 2.3.2.-]
* RUNX1 (101047789): runt-related transcription factor 1 [K08367]
* RUNX1T1 (101046150): protein CBFA2T1 isoform X1 [K10053]
* SPI1 (101028746): transcription factor PU.1 isoform X2 [K09438]
* CEBPA (104651063): LOW QUALITY PROTEIN: CCAAT/enhancer-binding protein alpha [K09055]
* CSF2RA (101038788): granulocyte-macrophage colony-stimulating factor receptor subunit alpha [K05066]
* CSF3R (101042318): granulocyte colony-stimulating factor receptor isoform X1 [K05061]
* CSF1R (101043573): macrophage colony-stimulating factor 1 receptor [K05090; EC 2.7.10.1]
* 101038444: cyclin-dependent kinase inhibitor 2A [K06621]
* E2F1 (101029045): transcription factor E2F1 [K17454]
* E2F2 (101042612): transcription factor E2F2 [K09389]
* E2F3 (101034207): transcription factor E2F3 isoform X1 [K06620]
* MAX (101027820): protein max isoform X2 [K04453]
* ZBTB17 (101048455): zinc finger and BTB domain-containing protein 17 isoform X4 [K10500]
* CDKN2B (101030939): cyclin-dependent kinase 4 inhibitor B [K04685]
* CDK6 (101040507): cyclin-dependent kinase 6 [K02091; EC 2.7.11.22]
* CCND2 (101049141): G1/S-specific cyclin-D2 [K10151]
* CCND3 (101047749): G1/S-specific cyclin-D3 isoform X1 [K10152]
* CKS1B (101033528): cyclin-dependent kinases regulatory subunit 1 [K02219]
* SKP1 (101030146): S-phase kinase-associated protein 1 [K03094]
* CUL1 (101051291): cullin-1 [K03347]
* RBX1 (101031903): E3 ubiquitin-protein ligase RBX1 [K03868; EC 2.3.2.32]
* 101041621: F-box and leucine-rich repeat protein 1 (S-phase kinase-associated protein 2) [K03875]
* CDK2 (101053477): cyclin-dependent kinase 2 [K02206; EC 2.7.11.22]
* CCNE2 (101036684): G1/S-specific cyclin-E2 [K06626]
* CCNE1 (101052282): G1/S-specific cyclin-E1 [K06626]
* RB1 (101038309): retinoblastoma-associated protein [K06618]
* GADD45B (101030208): growth arrest and DNA damage-inducible protein GADD45 beta [K04402]
* GADD45G (101039106): growth arrest and DNA damage-inducible protein GADD45 gamma [K04402]
* GADD45A (101047513): growth arrest and DNA damage-inducible protein GADD45 alpha [K04402]
* BAX (101050177): apoptosis regulator BAX [K02159]
* BAK1 (101041291): bcl-2 homologous antagonist/killer [K14021]
* DDB2 (101027903): DNA damage-binding protein 2 isoform X2 [K10140]
* POLK (101034259): DNA polymerase kappa [K03511; EC 2.7.7.7]
* TERT (101033079): telomerase reverse transcriptase [K11126; EC 2.7.7.49]
* MITF (101044788): microphthalmia-associated transcription factor isoform X2 [K09455]
* TGFB1 (101047980): transforming growth factor beta-1 isoform X2 [K13375]
* TGFB2 (101044624): transforming growth factor beta-2 isoform X2 [K13376]
* TGFB3 (101048819): transforming growth factor beta-3 isoform X1 [K13377]
* TGFBR1 (101030583): TGF-beta receptor type-1 [K04674; EC 2.7.11.30]
* TGFBR2 (101034142): TGF-beta receptor type-2 isoform X2 [K04388; EC 2.7.11.30]
* SMAD2 (101040653): mothers against decapentaplegic homolog 2 [K04500]
* SMAD3 (101039593): mothers against decapentaplegic homolog 3 isoform X1 [K23605]
* SMAD4 (101032066): mothers against decapentaplegic homolog 4 [K04501]
* MECOM (101051357): MDS1 and EVI1 complex locus protein EVI1 isoform X6 [K04462; EC 2.1.1.367]
* CTBP2 (101048278): C-terminal-binding protein 2 isoform X2 [K04496; EC 1.1.1.428]
* CTBP1 (101045392): C-terminal-binding protein 1 isoform X1 [K04496; EC 1.1.1.428]
* HDAC2 (101041477): histone deacetylase 2 [K06067; EC 3.5.1.98]
* HDAC1 (101039964): histone deacetylase 1 [K06067; EC 3.5.1.98]
* MLH1 (101028074): DNA mismatch repair protein Mlh1 isoform X1 [K08734]
* MSH2 (101044013): DNA mismatch repair protein Msh2 [K08735]
* MSH3 (101044317): DNA mismatch repair protein Msh3 [K08736]
* MSH6 (101039649): DNA mismatch repair protein Msh6 [K08737]
* 101048321: breast cancer type 2 susceptibility protein-like [K08775]
* RAD51 (101033301): DNA repair protein RAD51 homolog 1 [K04482]
* FASLG (101035660): tumor necrosis factor ligand superfamily member 6 isoform X1 [K04389]
* FAS (101035635): tumor necrosis factor receptor superfamily member 6 [K04390]
* FADD (101046905): FAS-associated death domain protein [K02373]
* CASP8 (101053601): caspase-8 isoform X1 [K04398; EC 3.4.22.61]
* BID (101040331): BH3-interacting domain death agonist [K04726]
* PMAIP1 (101044364): phorbol-12-myristate-13-acetate-induced protein 1 [K10131]
* 104653273: bcl-2-binding component 3-like [K10132]
* 101034279: bcl-2-binding component 3 [K10132]
* BCL2L11 (101043528): bcl-2-like protein 11 isoform X1 [K16341]
* 101033270: cytochrome c [K08738]
* 101034412: cytochrome c [K08738]
* APAF1 (101048222): apoptotic protease-activating factor 1 [K02084]
* CASP7 (101036039): caspase-7 [K04397; EC 3.4.22.60]
* KEAP1 (101029728): kelch-like ECH-associated protein 1 [K10456]
* NFE2L2 (101029719): nuclear factor erythroid 2-related factor 2 isoform X1 [K05638]
* HMOX1 (101039608): heme oxygenase 1 [K00510; EC 1.14.14.18]
* NQO1 (101038404): NAD(P)H dehydrogenase [quinone] 1 [K00355; EC 1.6.5.2]
* GSTO2 (101041476): glutathione S-transferase omega-2 [K00799; EC 2.5.1.18]
* GSTO1 (101040943): glutathione S-transferase omega-1 [K00799; EC 2.5.1.18]
* 104651131: glutathione S-transferase A1 [K00799; EC 2.5.1.18]
* GSTA4 (101048510): glutathione S-transferase A4 [K00799; EC 2.5.1.18]
* 101048833: glutathione S-transferase A4-like [K00799; EC 2.5.1.18]
* 101049145: glutathione S-transferase A1 [K00799; EC 2.5.1.18]
* MGST2 (101046934): microsomal glutathione S-transferase 2 isoform X1 [K00799; EC 2.5.1.18]
* MGST3 (101042271): microsomal glutathione S-transferase 3 isoform X1 [K00799; EC 2.5.1.18]
* 101039426: glutathione S-transferase theta-1 isoform X1 [K00799; EC 2.5.1.18]
* MGST1 (101047714): microsomal glutathione S-transferase 1 [K00799; EC 2.5.1.18]
* 101030375: LOW QUALITY PROTEIN: glutathione S-transferase theta-2-like [K00799; EC 2.5.1.18]
* 101034128: glutathione S-transferase Mu 5 [K00799; EC 2.5.1.18]
* 101034438: glutathione S-transferase Mu 1 isoform X1 [K00799; EC 2.5.1.18]
* GSTM3 (101033808): glutathione S-transferase Mu 3 [K00799; EC 2.5.1.18]
* 101039061: glutathione S-transferase A3-like [K00799; EC 2.5.1.18]
* 101038805: glutathione S-transferase theta-4-like [K00799; EC 2.5.1.18]
* GSTP1 (101029537): glutathione S-transferase P [K23790; EC 2.5.1.18]
* TXNRD1 (101040789): thioredoxin reductase 1, cytoplasmic [K22182; EC 1.8.1.9]
* TXNRD3 (101049993): thioredoxin reductase 3 [K22182; EC 1.8.1.9]
* TXNRD2 (101035031): thioredoxin reductase 2, mitochondrial isoform X1 [K22182; EC 1.8.1.9]
* VHL (104651216): LOW QUALITY PROTEIN: von Hippel-Lindau disease tumor suppressor [K03871]
* TCEB1 (101050065): transcription elongation factor B polypeptide 1 isoform X1 [K03872]
* TCEB2 (101037906): transcription elongation factor B polypeptide 2 [K03873]
* 101031320: transcription elongation factor B polypeptide 2 [K03873]
* 101050933: uncharacterized protein LOC101050933 [K03873]
* CUL2 (101051445): cullin-2 [K03870]
* EGLN1 (101051675): egl nine homolog 1 [K09592; EC 1.14.11.29]
* EGLN3 (101029000): egl nine homolog 3 [K09592; EC 1.14.11.29]
* EGLN2 (101045149): egl nine homolog 2 [K09592; EC 1.14.11.29]
* FH (101048662): fumarate hydratase, mitochondrial [K01679; EC 4.2.1.2]
* HIF1A (101044689): hypoxia-inducible factor 1-alpha isoform X2 [K08268]
* EPAS1 (101052563): endothelial PAS domain-containing protein 1 [K09095]
* ARNT (101038733): aryl hydrocarbon receptor nuclear translocator [K09097]
* ARNT2 (101033734): aryl hydrocarbon receptor nuclear translocator 2 isoform X2 [K15589]
* EP300 (101033803): histone acetyltransferase p300 [K04498; EC 2.3.1.48]
* CREBBP (101050224): CREB-binding protein isoform X1 [K04498; EC 2.3.1.48]
* SLC2A1 (101049410): solute carrier family 2, facilitated glucose transporter member 1 [K07299]
* JAG1 (101043243): protein jagged-1 isoform X1 [K06052]
* JAG2 (101029483): protein jagged-2 isoform X1 [K21635]
* DLL4 (101044427): delta-like protein 4 [K06051]
* DLL1 (101041321): delta-like protein 1 [K06051]
* DLL3 (101036391): delta-like protein 3 [K06051]
* NOTCH1 (101030819): neurogenic locus notch homolog protein 1 [K02599]
* NOTCH2 (101041963): neurogenic locus notch homolog protein 2 [K20994]
* NOTCH3 (101043110): neurogenic locus notch homolog protein 3 [K20995]
* NOTCH4 (101035143): neurogenic locus notch homolog protein 4 [K20996]
* HES1 (101047984): transcription factor HES-1 [K06054]
* HEYL (101041773): hairy/enhancer-of-split related with YRPW motif-like protein isoform X1 [K09091]
* HEY1 (101047640): hairy/enhancer-of-split related with YRPW motif protein 1 isoform X2 [K09091]
* HEY2 (101050354): hairy/enhancer-of-split related with YRPW motif protein 2 [K09091]
* FLT4 (101033672): vascular endothelial growth factor receptor 3 isoform X1 [K05097; EC 2.7.10.1]
* SHH (101034605): sonic hedgehog protein [K11988]
* PTCH1 (101048276): protein patched homolog 1 [K06225]
* SMO (101028873): smoothened homolog [K06226]
* KIF7 (101052615): kinesin-like protein KIF7 [K18806]
* SUFU (101051448): suppressor of fused homolog isoform X1 [K06229]
* GLI1 (101033043): zinc finger protein GLI1 isoform X1 [K16797]
* GLI2 (101053117): zinc finger protein GLI2 isoform X1 [K16798]
* GLI3 (101048440): transcriptional activator GLI3 [K06230]
* BMP2 (101050026): bone morphogenetic protein 2 [K21283]
* BMP4 (101038031): bone morphogenetic protein 4 [K04662]
* HHIP (101039152): hedgehog-interacting protein isoform X1 [K06231]
* PTCH2 (101032669): protein patched homolog 2 isoform X1 [K11101]
* HSP90AB1 (101033641): heat shock protein HSP 90-beta [K04079]
* HSP90AA1 (101035124): heat shock protein HSP 90-alpha [K04079]
* 101039180: heat shock protein HSP 90-beta [K04079]
* 101051018: heat shock protein 90 homolog [K04079]
* 101028609: LOW QUALITY PROTEIN: heat shock protein HSP 90-alpha-like [K04079]
* HSP90B1 (101038228): endoplasmin [K09487]

Compounds on the reference map, across all species
Hydrogen peroxide; DNA; Calcium cation; Fumarate; (S)-Malate; Diacylglycerol; Cholesterol; Androstenedione; Progesterone; Phosphatidate; Nitric oxide; Testosterone; 3',5'-Cyclic AMP; Prostaglandin E2; 1-Acyl-sn-glycerol 3-phosphate; Superoxide; Cortisol; Cortisone; Retinoate; Estradiol-17beta; Dehydroepiandrosterone; D-myo-Inositol 1,4,5-trisphosphate; Acrolein; Dihydrotestosterone; Phosphatidylinositol-3,4,5-trisphosphate; Flutamide; 9-cis-Retinoic acid; 2-Amino-1-methyl-6-phenylimidazo[4,5-b]pyridine; Hydroxyl radical; Hydroperoxyl radical; 4-Hydroxynonenal

Related pathways
* PPAR signaling pathway; MAPK signaling pathway; Calcium signaling pathway; cAMP signaling pathway; Cytokine-cytokine receptor interaction; HIF-1 signaling pathway; Cell cycle; p53 signaling pathway; mTOR signaling pathway; PI3K-Akt signaling pathway; Apoptosis; Wnt signaling pathway; Notch signaling pathway; Hedgehog signaling pathway; TGF-beta signaling pathway; VEGF signaling pathway; Focal adhesion; ECM-receptor interaction; Adherens junction; JAK-STAT signaling pathway; Estrogen signaling pathway
